Pseudomonas putida JBC17

Carbohydrate-active enzymes of this genome, by CAZy family (locus or protein name [GenBank protein]).
Taxonomy ID: 303
Lineage: cellular organisms; Bacteria; Pseudomonadati; Pseudomonadota; Gammaproteobacteria; Pseudomonadales; Pseudomonadaceae; Pseudomonas; group; Pseudomonas putida
Glycoside Hydrolases (GH) in 33 proteins; GlycosylTransferases (GT) in 48 proteins; Polysaccharide Lyases (PL) in 2 proteins; Carbohydrate Esterases (CE) in 6 proteins; Carbohydrate-Binding Modules (CBM) in 8 proteins

GH3
  DKY63_28680 [AWY43682.1]
  DKY63_26325 [AWY43242.1]
GH13
  DKY63_05125 [AWY39317.1]
  DKY63_02445 (TreS) [AWY38830.1]
  DKY63_02435 [AWY38828.1]
GH15
  DKY63_10710 [AWY40339.1]
GH16
  DKY63_01125 [AWY38578.1]
GH17+GT2
  DKY63_25460 [AWY43078.1]
GH19
  DKY63_05605 [AWY39407.1]
  DKY63_25775 [AWY43139.1]
  DKY63_29720 [AWY43867.1]
GH23
  DKY63_24815 [AWY42957.1]
  DKY63_00215 [AWY38410.1]
  DKY63_28070 [AWY43570.1]
  DKY63_08355 [AWY39909.1]
  DKY63_28615 [AWY43670.1]
  DKY63_30090 [AWY43931.1]
GH23+CBM50+CBM50
  DKY63_02040 [AWY38751.1]
GH50
  DKY63_26025 [AWY43186.1]
GH73
  DKY63_12695 [AWY40700.1]
GH77
  DKY63_05120 (MalQ) [AWY39316.1]
GH102
  DKY63_17940 [AWY41670.1]
GH103
  DKY63_16375 (MltB) [AWY41377.1]
  DKY63_16340 [AWY41370.1]
GH166+CE21
  DKY63_23310 [AWY42675.1]
GH186
  DKY63_21545 [AWY42346.1]
  DKY63_25195 (MdoD) [AWY43028.1]
GHnc
  DKY63_28800 [AWY43706.1]
  DKY63_27245 (MltG) [AWY43413.1]
  DKY63_16370 [AWY41376.1]
GT2
  DKY63_27940 [AWY43545.1]
  DKY63_02510 [AWY38843.1]
  DKY63_26870 [AWY43344.1]
  DKY63_01310 [AWY38612.1]
  DKY63_10065 [AWY40216.1]
  DKY63_27955 [AWY43548.1]
  DKY63_21550 [AWY42347.1]
  DKY63_25030 [AWY42998.1]
  DKY63_14710 [AWY41075.1]
  DKY63_21860 [AWY42405.1]
  DKY63_01140 [AWY38581.1]
  DKY63_15055 [AWY44422.1]
  DKY63_26835 [AWY44483.1]
GT2+GT2
  DKY63_12505 [AWY40664.1]
GT2+GTnc
  DKY63_26875 (fragment) [AWY43345.1]
GT4
  DKY63_23335 [AWY42680.1]
  DKY63_24065 [AWY42817.1]
  DKY63_27915 [AWY43542.1]
  DKY63_22035 [AWY42440.1]
  DKY63_22060 [AWY42445.1]
  DKY63_28815 [AWY43709.1]
  DKY63_27960 (fragment) [AWY43549.1]
  DKY63_22005 [AWY42434.1]
  DKY63_01150 [AWY38583.1]
  DKY63_27965 [AWY43550.1]
  DKY63_13980 [AWY44413.1]
  DKY63_01155 [AWY44294.1]
GT5
  DKY63_05110 [AWY39314.1]
GT9
  DKY63_21995 (WaaF) [AWY42432.1]
  DKY63_22000 (WaaC) [AWY42433.1]
GT19
  DKY63_25580 [AWY43102.1]
GT28
  DKY63_14875 (MurG) [AWY41105.1]
GT30
  DKY63_22120 [AWY42457.1]
GT35
  DKY63_21430 [AWY42323.1]
GT51
  DKY63_18230 [AWY41728.1]
  DKY63_21710 [AWY42378.1]
  DKY63_15465 (MrcB) [AWY41209.1]
GT83
  DKY63_10045 [AWY40212.1]
  DKY63_02540 [AWY38849.1]
  DKY63_02495 [AWY38840.1]
GT104
  DKY63_11400 (EarP) [AWY40467.1]
GT119
  DKY63_14880 (FtsW) [AWY41106.1]
  DKY63_16380 [AWY44430.1]
GT121
  DKY63_22070 [AWY42447.1]
GTnc
  DKY63_04805 [AWY39260.1]
  DKY63_22050 [AWY42443.1]
PL5
  DKY63_14745 [AWY41080.1]
PL7
  DKY63_17880 [AWY41658.1]
CE4
  DKY63_06675 [AWY39602.1]
  DKY63_11685 (PuuE) [AWY40520.1]
  DKY63_31930 (PuuE) [AWY44271.1]
CE9
  DKY63_24845 (NagA) [AWY42963.1]
CE11
  DKY63_14845 [AWY41099.1]
CBM48+GH13
  DKY63_05135 (GlgX) [AWY39319.1]
  DKY63_02450 [AWY38831.1]
  DKY63_05115 (TreZ) [AWY39315.1]
CBM50
  DKY63_22260 [AWY42483.1]
  DKY63_20985 [AWY42244.1]
  DKY63_25665 [AWY43119.1]
  DKY63_19750 [AWY42018.1]